# Arabinogalactan biosynthesis - Mycobacterium - Corynebacterium qintianiae
KEGG pathway cqn00572
Organism: Corynebacterium qintianiae (Prokaryotes > Bacteria > Actinomycetota > Corynebacterium)
The steps and any description are KEGG's general ones. This genome's genes are matched to them by orthology.
Class: Metabolism > Glycan biosynthesis and metabolism

[Galactofuranan biosynthesis, decaprenyl phosphate + UDP-GlcNAc (+ dTDP-Rha/UDP-Galf) => GL-5 (module M00888, complete in this genome)]
1. Decaprenol phosphate + UDP-N-acetyl-D-glucosamine => GlcNAc-pyrophosphoryldecaprenol. UDP-N-acetyl-D-glucosamine + Decaprenol phosphate <=> UMP + GlcNAc-pyrophosphoryldecaprenol (R12075, EC 2.7.8.35). Catalysed by UDP-GlcNAc:undecaprenyl-phosphate/decaprenyl-phosphate GlcNAc-1-phosphate transferase: G7Y29_04305.
2. GlcNAc-pyrophosphoryldecaprenol + dTDP-L-rhamnose => Rhamnosyl-N-acetyl-glucosaminyl-decaprenyl diphosphate. dTDP-L-rhamnose + GlcNAc-pyrophosphoryldecaprenol <=> dTDP + Rhamnosyl-N-acetyl-glucosaminyl-decaprenyl diphosphate (R12077, EC 2.4.1.289). Catalysed by N-acetylglucosaminyl-diphospho-decaprenol L-rhamnosyltransferase: G7Y29_02470.
3. Rhamnosyl-N-acetyl-glucosaminyl-decaprenyl diphosphate + UDP-alpha-D-galactofuranose => Glycolipid 3. UDP-alpha-D-galactofuranose + Rhamnosyl-N-acetyl-glucosaminyl-decaprenyl diphosphate <=> UDP + Glycolipid 3 (R12078, EC 2.4.1.287). Catalysed by rhamnopyranosyl-N-acetylglucosaminyl-diphospho-decaprenol beta-1,3/1,4-galactofuranosyltransferase: G7Y29_00460.
4. Glycolipid 3 => Glycolipid 4. UDP-alpha-D-galactofuranose + Glycolipid 3 <=> UDP + Glycolipid 4 (R12079, EC 2.4.1.287). Catalysed by rhamnopyranosyl-N-acetylglucosaminyl-diphospho-decaprenol beta-1,3/1,4-galactofuranosyltransferase: G7Y29_00460.
5. Glycolipid 4 => Glycolipid 5. UDP-alpha-D-galactofuranose + Glycolipid 4 <=> UDP + Glycolipid 5 (R12080, EC 2.4.1.288). Catalysed by galactofuranosylgalactofuranosylrhamnosyl-N-acetylglucosaminyl-diphospho-decaprenol beta-1,5/1,6-galactofuranosyltransferase: G7Y29_09920.

[Further reactions]
AGP + Trehalose monomycolate => mAGP. Trehalose monomycolate + AGP <=> alpha,alpha-Trehalose + mAGP (R13278, EC 2.3.1.-). Catalysed by diacylglycerol O-acyltransferase / trehalose O-mycolyltransferase / mycolyltransferase Ag85: G7Y29_09900, G7Y29_04695.

[Other genes on the map]
G7Y29_00425: arabinofuranosyltransferase [K13686; EC 2.4.2.46]
G7Y29_09905: hypothetical protein [K13687; EC 2.4.2.-]
G7Y29_06170: DUF2029 domain-containing protein [K16647; EC 2.4.2.47]
G7Y29_09800: DUF3367 domain-containing protein [K16648; EC 2.4.2.-]
G7Y29_02465: LCP family protein [K27775]
G7Y29_01775: hypothetical protein [K22902]
G7Y29_01780: hypothetical protein [K22902]

[Modules complete in this genome]
Galactofuranan biosynthesis, decaprenyl phosphate + UDP-GlcNAc (+ dTDP-Rha/UDP-Galf) => GL-5 (M00888)
